Organism: Capnocytophaga canimorsus Cc5, genome GCF_000220625.1 (Bacteroidota); 1 of 2 orthologous groups of one pathway present.

- AsnA, Asparagine synthetase A (COG2502; EC 6.3.1.1): CCAN_RS06515 (WP_013997486.1, 346 aa)
Not found in this genome: AsnB (COG0367)

Pathway or system: Asparagine biosynthesis.
